Trehalose biosynthesis in Dyadobacter soli

Class: Glycan biosynthesis. Proteins placed by automatic annotation (unreviewed entries).

Other members. Genes: SAMN04487996_1316 (A0A1G8AKL9)
